L-methionine biosynthesis via de novo pathway in Rodentibacter genomosp. 2

Class: Amino-acid biosynthesis. Proteins placed by automatic annotation (unreviewed entries).

Sub-pathway: L-homoserine from L-aspartate
Step 1 of 3: aspartate kinase (EC 2.7.2.4). Genes: BKK55_00930 (A0A1V3JRA0)
  L-aspartate + ATP = 4-phospho-L-aspartate + ADP [RHEA:23776]
Step 1 of 3: aspartate kinase (EC 2.7.2.4); homoserine dehydrogenase (EC 1.1.1.3). Genes: BKK55_09270 (A0A1V3JD58)
  L-aspartate + ATP = 4-phospho-L-aspartate + ADP [RHEA:23776]
  L-homoserine + NAD(+) = L-aspartate 4-semialdehyde + NADH + H(+) [RHEA:15757]
  L-homoserine + NADP(+) = L-aspartate 4-semialdehyde + NADPH + H(+) [RHEA:15761]
Step 2 of 3: aspartate-semialdehyde dehydrogenase (EC 1.2.1.11). Genes: asd (BKK55_06855, A0A1V3JHD0)
  L-aspartate 4-semialdehyde + phosphate + NADP(+) = 4-phospho-L-aspartate + NADPH + H(+) [RHEA:24284]

Sub-pathway: L-methionine from L-homocysteine (MetE route)
Step 1 of 1: 5-methyltetrahydropteroyltriglutamate--homocysteine S-methyltransferase (EC 2.1.1.14). Genes: metE (BKK55_10575, A0A1V3JBQ2)
  5-methyltetrahydropteroyltri-L-glutamate + L-homocysteine = tetrahydropteroyltri-L-glutamate + L-methionine [RHEA:21196]

Sub-pathway: L-methionine from L-homocysteine (MetH route)
Step 1 of 1: methionine synthase (EC 2.1.1.13). Genes: BKK55_11170 (A0A1V3JAH2)
  (6S)-5-methyl-5,6,7,8-tetrahydrofolate + L-homocysteine = (6S)-5,6,7,8-tetrahydrofolate + L-methionine [RHEA:11172]

Sub-pathway: O-acetyl-L-homoserine from L-homoserine
Step 1 of 1: homoserine O-acetyltransferase (EC 2.3.1.31). Genes: metXA (BKK55_00920, A0A1V3JS52)
  L-homoserine + acetyl-CoA = O-acetyl-L-homoserine + CoA [RHEA:13701]
